# Kalax.0588s0018 targets

Organism: Kalanchoe marnieriana
Source: PlantRegMap
Method: promoter scan with the factor's binding motif, no further support

Genes with the motif in their promoter (1382):
Kalax.0001s0045, Kalax.0001s0078, Kalax.0001s0083, Kalax.0001s0091, Kalax.0001s0137, Kalax.0001s0151, Kalax.0001s0171, Kalax.0001s0270, Kalax.0002s0011, Kalax.0002s0012, Kalax.0002s0058, Kalax.0002s0083, Kalax.0002s0103, Kalax.0002s0135, Kalax.0002s0159, Kalax.0002s0186, Kalax.0002s0187, Kalax.0002s0255, Kalax.0003s0010, Kalax.0003s0183, Kalax.0003s0208, Kalax.0003s0285, Kalax.0004s0009, Kalax.0004s0041, Kalax.0004s0079,
Kalax.0004s0086, Kalax.0004s0109, Kalax.0004s0140, Kalax.0004s0159, Kalax.0004s0285, Kalax.0004s0290, Kalax.0004s0291, Kalax.0004s0306, Kalax.0004s0310, Kalax.0005s0026, Kalax.0005s0032, Kalax.0005s0073, Kalax.0005s0099, Kalax.0005s0100, Kalax.0005s0104, Kalax.0005s0125, Kalax.0005s0138, Kalax.0005s0174, Kalax.0005s0262, Kalax.0005s0270, Kalax.0006s0030, Kalax.0006s0091, Kalax.0006s0093, Kalax.0006s0100, Kalax.0006s0133,
Kalax.0006s0149, Kalax.0006s0150, Kalax.0006s0158, Kalax.0006s0201, Kalax.0006s0218, Kalax.0006s0275, Kalax.0007s0021, Kalax.0007s0035, Kalax.0007s0061, Kalax.0007s0100, Kalax.0007s0114, Kalax.0007s0116, Kalax.0007s0119, Kalax.0007s0197, Kalax.0008s0039, Kalax.0008s0129, Kalax.0008s0130, Kalax.0008s0168, Kalax.0008s0177, Kalax.0008s0215, Kalax.0008s0224, Kalax.0009s0017, Kalax.0009s0087, Kalax.0009s0103, Kalax.0009s0140,
Kalax.0009s0143, Kalax.0009s0160, Kalax.0009s0179, Kalax.0009s0182, Kalax.0009s0228, Kalax.0009s0280, Kalax.0009s0286, Kalax.0010s0083, Kalax.0010s0091, Kalax.0010s0141, Kalax.0010s0240, Kalax.0011s0019, Kalax.0011s0020, Kalax.0011s0064, Kalax.0011s0134, Kalax.0011s0144, Kalax.0011s0145, Kalax.0011s0147, Kalax.0011s0197, Kalax.0011s0198, Kalax.0011s0200, Kalax.0012s0034, Kalax.0012s0040, Kalax.0012s0107, Kalax.0012s0132,
Kalax.0012s0175, Kalax.0012s0212, Kalax.0013s0025, Kalax.0013s0049, Kalax.0013s0051, Kalax.0013s0067, Kalax.0013s0126, Kalax.0013s0146, Kalax.0013s0179, Kalax.0013s0202, Kalax.0013s0246, Kalax.0014s0019, Kalax.0014s0039, Kalax.0014s0068, Kalax.0014s0121, Kalax.0014s0139, Kalax.0014s0194, Kalax.0015s0121, Kalax.0015s0124, Kalax.0015s0134, Kalax.0015s0136, Kalax.0015s0173, Kalax.0015s0189, Kalax.0015s0195, Kalax.0015s0201,
Kalax.0016s0004, Kalax.0016s0048, Kalax.0016s0152, Kalax.0016s0198, Kalax.0017s0068, Kalax.0017s0073, Kalax.0017s0077, Kalax.0017s0120, Kalax.0017s0136, Kalax.0017s0137, Kalax.0017s0183, Kalax.0018s0104, Kalax.0018s0118, Kalax.0018s0122, Kalax.0018s0138, Kalax.0018s0156, Kalax.0019s0098, Kalax.0019s0136, Kalax.0020s0014, Kalax.0020s0020, Kalax.0020s0120, Kalax.0020s0150, Kalax.0020s0201, Kalax.0021s0011, Kalax.0021s0035,
Kalax.0021s0087, Kalax.0021s0088, Kalax.0021s0119, Kalax.0021s0122, Kalax.0022s0014, Kalax.0022s0043, Kalax.0022s0088, Kalax.0022s0096, Kalax.0022s0178, Kalax.0023s0004, Kalax.0023s0010, Kalax.0023s0018, Kalax.0023s0118, Kalax.0023s0166, Kalax.0023s0170, Kalax.0024s0016, Kalax.0024s0037, Kalax.0024s0079, Kalax.0024s0131, Kalax.0024s0145, Kalax.0024s0148, Kalax.0024s0181, Kalax.0025s0052, Kalax.0025s0066, Kalax.0025s0067,
Kalax.0025s0076, Kalax.0025s0081, Kalax.0025s0111, Kalax.0025s0121, Kalax.0026s0045, Kalax.0026s0089, Kalax.0026s0124, Kalax.0026s0171, Kalax.0026s0198, Kalax.0027s0017, Kalax.0027s0064, Kalax.0027s0106, Kalax.0027s0123, Kalax.0028s0068, Kalax.0028s0107, Kalax.0028s0176, Kalax.0029s0006, Kalax.0029s0053, Kalax.0029s0062, Kalax.0029s0133, Kalax.0029s0155, Kalax.0030s0019, Kalax.0030s0025, Kalax.0030s0066, Kalax.0030s0105,
Kalax.0030s0119, Kalax.0031s0064, Kalax.0031s0075, Kalax.0031s0096, Kalax.0031s0135, Kalax.0032s0030, Kalax.0032s0039, Kalax.0032s0058, Kalax.0032s0088, Kalax.0032s0118, Kalax.0033s0015, Kalax.0033s0043, Kalax.0033s0151, Kalax.0034s0069, Kalax.0034s0077, Kalax.0034s0190, Kalax.0035s0034, Kalax.0035s0128, Kalax.0035s0139, Kalax.0036s0052, Kalax.0036s0070, Kalax.0036s0099, Kalax.0036s0107, Kalax.0036s0109, Kalax.0036s0149,
Kalax.0037s0003, Kalax.0037s0005, Kalax.0037s0017, Kalax.0037s0057, Kalax.0037s0067, Kalax.0037s0073, Kalax.0037s0079, Kalax.0037s0094, Kalax.0038s0043, Kalax.0038s0134, Kalax.0039s0039, Kalax.0039s0063, Kalax.0039s0076, Kalax.0039s0141, Kalax.0039s0148, Kalax.0039s0152, Kalax.0040s0061, Kalax.0042s0009, Kalax.0042s0010, Kalax.0042s0037, Kalax.0042s0070, Kalax.0042s0086, Kalax.0042s0116, Kalax.0042s0131, Kalax.0042s0151,
Kalax.0043s0101, Kalax.0044s0041, Kalax.0044s0046, Kalax.0044s0121, Kalax.0045s0023, Kalax.0045s0061, Kalax.0045s0122, Kalax.0045s0127, Kalax.0045s0141, Kalax.0046s0085, Kalax.0047s0090, Kalax.0048s0017, Kalax.0048s0070, Kalax.0048s0109, Kalax.0049s0033, Kalax.0049s0080, Kalax.0049s0090, Kalax.0049s0117, Kalax.0050s0048, Kalax.0050s0066, Kalax.0051s0064, Kalax.0052s0028, Kalax.0052s0044, Kalax.0052s0052, Kalax.0052s0053,
Kalax.0052s0066, Kalax.0053s0102, Kalax.0053s0121, Kalax.0053s0128, Kalax.0053s0132, Kalax.0053s0139, Kalax.0054s0005, Kalax.0054s0011, Kalax.0054s0012, Kalax.0054s0037, Kalax.0054s0046, Kalax.0054s0111, Kalax.0054s0116, Kalax.0054s0118, Kalax.0054s0132, Kalax.0054s0134, Kalax.0055s0023, Kalax.0055s0024, Kalax.0055s0123, Kalax.0056s0049, Kalax.0056s0056, Kalax.0056s0137, Kalax.0057s0017, Kalax.0057s0086, Kalax.0058s0014,
Kalax.0058s0107, Kalax.0058s0114, Kalax.0058s0119, Kalax.0058s0121, Kalax.0059s0014, Kalax.0059s0078, Kalax.0059s0081, Kalax.0059s0083, Kalax.0060s0017, Kalax.0060s0046, Kalax.0060s0106, Kalax.0060s0113, Kalax.0061s0006, Kalax.0061s0033, Kalax.0061s0128, Kalax.0062s0004, Kalax.0062s0075, Kalax.0062s0101, Kalax.0063s0039, Kalax.0063s0135, Kalax.0064s0042, Kalax.0064s0089, Kalax.0065s0015, Kalax.0065s0071, Kalax.0066s0046,
Kalax.0066s0065, Kalax.0066s0071, Kalax.0066s0084, Kalax.0066s0090, Kalax.0067s0056, Kalax.0067s0072, Kalax.0067s0088, Kalax.0067s0105, Kalax.0068s0002, Kalax.0068s0030, Kalax.0068s0057, Kalax.0068s0075, Kalax.0068s0080, Kalax.0069s0037, Kalax.0069s0102, Kalax.0070s0004, Kalax.0070s0019, Kalax.0070s0027, Kalax.0070s0052, Kalax.0070s0086, Kalax.0070s0087, Kalax.0071s0030, Kalax.0072s0051, Kalax.0072s0075, Kalax.0073s0009,
Kalax.0073s0011, Kalax.0073s0101, Kalax.0074s0016, Kalax.0074s0063, Kalax.0074s0068, Kalax.0075s0007, Kalax.0075s0021, Kalax.0075s0041, Kalax.0075s0061, Kalax.0076s0058, Kalax.0076s0071, Kalax.0076s0082, Kalax.0077s0050, Kalax.0077s0092, Kalax.0078s0018, Kalax.0078s0038, Kalax.0078s0081, Kalax.0079s0027, Kalax.0080s0015, Kalax.0080s0020, Kalax.0080s0049, Kalax.0080s0050, Kalax.0080s0063, Kalax.0081s0007, Kalax.0081s0008,
Kalax.0081s0012, Kalax.0081s0014, Kalax.0082s0105, Kalax.0083s0019, Kalax.0084s0056, Kalax.0084s0098, Kalax.0085s0084, Kalax.0085s0085, Kalax.0085s0098, Kalax.0086s0003, Kalax.0086s0027, Kalax.0086s0037, Kalax.0088s0091, Kalax.0089s0089, Kalax.0089s0093, Kalax.0089s0096, Kalax.0089s0097, Kalax.0090s0037, Kalax.0090s0040, Kalax.0091s0002, Kalax.0091s0003, Kalax.0091s0069, Kalax.0091s0107, Kalax.0092s0004, Kalax.0092s0005,
Kalax.0092s0025, Kalax.0092s0066, Kalax.0092s0108, Kalax.0094s0005, Kalax.0094s0007, Kalax.0094s0038, Kalax.0095s0008, Kalax.0095s0022, Kalax.0095s0039, Kalax.0095s0057, Kalax.0096s0040, Kalax.0096s0046, Kalax.0096s0057, Kalax.0097s0073, Kalax.0097s0093, Kalax.0098s0043, Kalax.0098s0074, Kalax.0099s0004, Kalax.0099s0025, Kalax.0099s0052, Kalax.0099s0057, Kalax.0100s0063, Kalax.0100s0067, Kalax.0100s0072, Kalax.0100s0102,
Kalax.0101s0013, Kalax.0101s0032, Kalax.0101s0064, Kalax.0102s0006, Kalax.0102s0038, Kalax.0102s0057, Kalax.0102s0063, Kalax.0103s0041, Kalax.0103s0051, Kalax.0104s0047, Kalax.0105s0036, Kalax.0105s0040, Kalax.0105s0068, Kalax.0105s0080, Kalax.0107s0006, Kalax.0107s0033, Kalax.0107s0074, Kalax.0108s0029, Kalax.0108s0034, Kalax.0110s0003, Kalax.0111s0006, Kalax.0111s0008, Kalax.0111s0012, Kalax.0111s0018, Kalax.0111s0034,
Kalax.0111s0080, Kalax.0113s0050, Kalax.0114s0037, Kalax.0115s0037, Kalax.0115s0089, Kalax.0115s0100, Kalax.0116s0058, Kalax.0117s0013, Kalax.0117s0063, Kalax.0117s0103, Kalax.0118s0012, Kalax.0118s0030, Kalax.0118s0049, Kalax.0118s0064, Kalax.0119s0002, Kalax.0119s0027, Kalax.0120s0022, Kalax.0120s0059, Kalax.0121s0017, Kalax.0121s0028, Kalax.0121s0035, Kalax.0121s0042, Kalax.0121s0043, Kalax.0122s0004, Kalax.0122s0058,
Kalax.0123s0023, Kalax.0123s0036, Kalax.0124s0004, Kalax.0125s0025, Kalax.0125s0048, Kalax.0126s0038, Kalax.0126s0046, Kalax.0126s0059, Kalax.0127s0034, Kalax.0128s0012, Kalax.0129s0017, Kalax.0129s0030, Kalax.0130s0068, Kalax.0131s0038, Kalax.0131s0068, Kalax.0132s0037, Kalax.0132s0054, Kalax.0132s0080, Kalax.0133s0008, Kalax.0133s0016, Kalax.0133s0027, Kalax.0134s0031, Kalax.0134s0046, Kalax.0134s0048, Kalax.0135s0074,
Kalax.0136s0006, Kalax.0136s0022, Kalax.0136s0024, Kalax.0136s0055, Kalax.0136s0093, Kalax.0137s0020, Kalax.0137s0038, Kalax.0138s0052, Kalax.0139s0001, Kalax.0139s0015, Kalax.0139s0033, Kalax.0139s0074, Kalax.0140s0003, Kalax.0140s0046, Kalax.0141s0078, Kalax.0142s0017, Kalax.0142s0039, Kalax.0142s0077, Kalax.0142s0083, Kalax.0142s0089, Kalax.0144s0020, Kalax.0144s0036, Kalax.0145s0010, Kalax.0145s0020, Kalax.0145s0036,
Kalax.0146s0006, Kalax.0146s0014, Kalax.0146s0048, Kalax.0146s0059, Kalax.0146s0067, Kalax.0146s0070, Kalax.0147s0032, Kalax.0147s0060, Kalax.0147s0070, Kalax.0148s0035, Kalax.0149s0044, Kalax.0150s0007, Kalax.0151s0036, Kalax.0151s0051, Kalax.0152s0038, Kalax.0153s0001, Kalax.0153s0040, Kalax.0154s0020, Kalax.0154s0032, Kalax.0155s0009, Kalax.0155s0010, Kalax.0157s0002, Kalax.0157s0028, Kalax.0157s0036, Kalax.0158s0033,
Kalax.0158s0050, Kalax.0158s0076, Kalax.0159s0031, Kalax.0160s0015, Kalax.0161s0041, Kalax.0162s0017, Kalax.0162s0019, Kalax.0162s0028, Kalax.0162s0054, Kalax.0162s0056, Kalax.0162s0069, Kalax.0162s0106, Kalax.0163s0009, Kalax.0163s0040, Kalax.0163s0042, Kalax.0164s0036, Kalax.0165s0018, Kalax.0165s0048, Kalax.0165s0062, Kalax.0166s0015, Kalax.0166s0080, Kalax.0167s0030, Kalax.0167s0042, Kalax.0167s0060, Kalax.0168s0031,
Kalax.0168s0075, Kalax.0169s0004, Kalax.0170s0008, Kalax.0170s0023, Kalax.0170s0061, Kalax.0171s0051, Kalax.0172s0036, Kalax.0172s0062, Kalax.0173s0001, Kalax.0175s0026, Kalax.0176s0037, Kalax.0176s0045, Kalax.0177s0001, Kalax.0177s0078, Kalax.0177s0079, Kalax.0177s0084, Kalax.0178s0088, Kalax.0179s0035, Kalax.0182s0086, Kalax.0183s0009, Kalax.0183s0035, Kalax.0183s0059, Kalax.0183s0065, Kalax.0184s0037, Kalax.0185s0007,
Kalax.0185s0054, Kalax.0187s0002, Kalax.0187s0006, Kalax.0187s0033, Kalax.0187s0044, Kalax.0188s0050, Kalax.0189s0012, Kalax.0189s0020, Kalax.0190s0019, Kalax.0190s0029, Kalax.0191s0025, Kalax.0193s0001, Kalax.0193s0062, Kalax.0194s0001, Kalax.0194s0042, Kalax.0195s0009, Kalax.0195s0032, Kalax.0195s0042, Kalax.0195s0069, Kalax.0196s0065, Kalax.0196s0072, Kalax.0196s0091, Kalax.0197s0011, Kalax.0197s0014, Kalax.0197s0020,
Kalax.0199s0009, Kalax.0200s0027, Kalax.0200s0040, Kalax.0201s0020, Kalax.0202s0036, Kalax.0203s0046, Kalax.0203s0053, Kalax.0204s0004, Kalax.0204s0044, Kalax.0205s0022, Kalax.0205s0036, Kalax.0205s0049, Kalax.0205s0062, Kalax.0205s0088, Kalax.0206s0057, Kalax.0206s0060, Kalax.0208s0033, Kalax.0211s0019, Kalax.0211s0024, Kalax.0211s0054, Kalax.0212s0011, Kalax.0213s0042, Kalax.0214s0029, Kalax.0215s0039, Kalax.0215s0044,
Kalax.0215s0050, Kalax.0216s0042, Kalax.0216s0058, Kalax.0217s0004, Kalax.0217s0007, Kalax.0217s0030, Kalax.0218s0037, Kalax.0218s0040, Kalax.0219s0005, Kalax.0219s0018, Kalax.0219s0040, Kalax.0220s0014, Kalax.0220s0022, Kalax.0220s0026, Kalax.0220s0028, Kalax.0221s0026, Kalax.0222s0033, Kalax.0224s0011, Kalax.0224s0051, Kalax.0225s0009, Kalax.0226s0011, Kalax.0226s0028, Kalax.0226s0039, Kalax.0226s0049, Kalax.0226s0051,
Kalax.0227s0002, Kalax.0227s0011, Kalax.0228s0027, Kalax.0231s0015, Kalax.0231s0023, Kalax.0231s0044, Kalax.0233s0004, Kalax.0233s0036, Kalax.0234s0002, Kalax.0234s0059, Kalax.0234s0064, Kalax.0234s0066, Kalax.0235s0004, Kalax.0236s0040, Kalax.0236s0043, Kalax.0237s0003, Kalax.0237s0010, Kalax.0237s0025, Kalax.0237s0038, Kalax.0237s0050, Kalax.0238s0060, Kalax.0238s0070, Kalax.0238s0075, Kalax.0239s0016, Kalax.0239s0029,
Kalax.0239s0030, Kalax.0241s0019, Kalax.0241s0029, Kalax.0241s0030, Kalax.0241s0031, Kalax.0241s0033, Kalax.0241s0045, Kalax.0241s0053, Kalax.0241s0060, Kalax.0241s0063, Kalax.0243s0027, Kalax.0243s0053, Kalax.0244s0004, Kalax.0245s0001, Kalax.0245s0002, Kalax.0245s0008, Kalax.0246s0008, Kalax.0246s0025, Kalax.0247s0002, Kalax.0247s0003, Kalax.0247s0038, Kalax.0247s0040, Kalax.0248s0039, Kalax.0248s0045, Kalax.0248s0068,
Kalax.0249s0045, Kalax.0252s0023, Kalax.0252s0039, Kalax.0254s0033, Kalax.0255s0002, Kalax.0255s0024, Kalax.0255s0034, Kalax.0255s0048, Kalax.0255s0051, Kalax.0259s0033, Kalax.0260s0041, Kalax.0262s0039, Kalax.0262s0059, Kalax.0262s0063, Kalax.0263s0032, Kalax.0263s0046, Kalax.0263s0065, Kalax.0266s0022, Kalax.0266s0030, Kalax.0267s0054, Kalax.0269s0002, Kalax.0269s0004, Kalax.0269s0015, Kalax.0270s0024, Kalax.0271s0003,
Kalax.0272s0010, Kalax.0272s0033, Kalax.0273s0004, Kalax.0273s0034, Kalax.0273s0047, Kalax.0274s0014, Kalax.0274s0035, Kalax.0275s0036, Kalax.0275s0047, Kalax.0276s0005, Kalax.0277s0043, Kalax.0277s0056, Kalax.0277s0059, Kalax.0277s0060, Kalax.0278s0053, Kalax.0279s0015, Kalax.0280s0036, Kalax.0281s0013, Kalax.0281s0027, Kalax.0283s0018, Kalax.0283s0047, Kalax.0284s0032, Kalax.0286s0031, Kalax.0287s0024, Kalax.0287s0025,
Kalax.0288s0013, Kalax.0288s0023, Kalax.0289s0030, Kalax.0290s0010, Kalax.0291s0046, Kalax.0293s0035, Kalax.0294s0010, Kalax.0295s0004, Kalax.0295s0014, Kalax.0295s0019, Kalax.0297s0015, Kalax.0297s0019, Kalax.0298s0020, Kalax.0298s0031, Kalax.0300s0031, Kalax.0300s0041, Kalax.0300s0045, Kalax.0303s0023, Kalax.0304s0020, Kalax.0304s0047, Kalax.0305s0021, Kalax.0305s0033, Kalax.0306s0013, Kalax.0307s0039, Kalax.0310s0044,
Kalax.0313s0019, Kalax.0315s0024, Kalax.0315s0036, Kalax.0316s0021, Kalax.0318s0013, Kalax.0319s0009, Kalax.0319s0013, Kalax.0319s0014, Kalax.0319s0055, Kalax.0320s0025, Kalax.0320s0028, Kalax.0320s0042, Kalax.0321s0004, Kalax.0321s0018, Kalax.0321s0020, Kalax.0322s0001, Kalax.0323s0009, Kalax.0325s0010, Kalax.0325s0022, Kalax.0326s0010, Kalax.0327s0025, Kalax.0327s0056, Kalax.0327s0057, Kalax.0328s0004, Kalax.0328s0025,
Kalax.0329s0006, Kalax.0329s0007, Kalax.0329s0014, Kalax.0329s0018, Kalax.0329s0024, Kalax.0331s0004, Kalax.0331s0006, Kalax.0333s0025, Kalax.0333s0051, Kalax.0334s0020, Kalax.0334s0022, Kalax.0334s0048, Kalax.0335s0005, Kalax.0335s0023, Kalax.0335s0050, Kalax.0336s0034, Kalax.0337s0012, Kalax.0337s0028, Kalax.0337s0032, Kalax.0338s0008, Kalax.0338s0016, Kalax.0339s0004, Kalax.0339s0008, Kalax.0340s0036, Kalax.0341s0048,
Kalax.0343s0006, Kalax.0343s0014, Kalax.0343s0022, Kalax.0345s0015, Kalax.0346s0007, Kalax.0346s0012, Kalax.0346s0038, Kalax.0348s0022, Kalax.0348s0026, Kalax.0351s0001, Kalax.0351s0027, Kalax.0352s0005, Kalax.0352s0025, Kalax.0353s0028, Kalax.0354s0004, Kalax.0354s0035, Kalax.0358s0001, Kalax.0359s0007, Kalax.0359s0011, Kalax.0359s0012, Kalax.0359s0017, Kalax.0359s0018, Kalax.0360s0034, Kalax.0360s0049, Kalax.0360s0056,
Kalax.0362s0014, Kalax.0363s0003, Kalax.0363s0013, Kalax.0364s0010, Kalax.0366s0001, Kalax.0366s0005, Kalax.0366s0033, Kalax.0368s0039, Kalax.0370s0011, Kalax.0370s0037, Kalax.0371s0062, Kalax.0372s0018, Kalax.0373s0007, Kalax.0373s0011, Kalax.0373s0035, Kalax.0375s0013, Kalax.0375s0014, Kalax.0375s0027, Kalax.0375s0033, Kalax.0375s0052, Kalax.0377s0007, Kalax.0377s0023, Kalax.0379s0027, Kalax.0381s0012, Kalax.0383s0014,
Kalax.0384s0024, Kalax.0385s0006, Kalax.0385s0007, Kalax.0385s0028, Kalax.0385s0048, Kalax.0387s0009, Kalax.0387s0029, Kalax.0387s0035, Kalax.0388s0026, Kalax.0388s0043, Kalax.0390s0001, Kalax.0390s0005, Kalax.0391s0019, Kalax.0392s0007, Kalax.0393s0020, Kalax.0394s0005, Kalax.0394s0018, Kalax.0394s0021, Kalax.0394s0042, Kalax.0394s0048, Kalax.0395s0012, Kalax.0395s0035, Kalax.0395s0036, Kalax.0396s0012, Kalax.0396s0027,
Kalax.0398s0013, Kalax.0399s0032, Kalax.0399s0042, Kalax.0400s0032, Kalax.0402s0033, Kalax.0402s0041, Kalax.0403s0036, Kalax.0404s0003, Kalax.0405s0017, Kalax.0408s0030, Kalax.0408s0040, Kalax.0409s0011, Kalax.0416s0009, Kalax.0418s0009, Kalax.0420s0020, Kalax.0421s0016, Kalax.0423s0025, Kalax.0424s0011, Kalax.0426s0001, Kalax.0428s0021, Kalax.0429s0031, Kalax.0432s0001, Kalax.0434s0029, Kalax.0436s0012, Kalax.0437s0022,
Kalax.0437s0027, Kalax.0437s0045, Kalax.0439s0021, Kalax.0439s0053, Kalax.0441s0021, Kalax.0442s0025, Kalax.0444s0028, Kalax.0445s0004, Kalax.0445s0009, Kalax.0445s0018, Kalax.0445s0040, Kalax.0445s0042, Kalax.0446s0022, Kalax.0446s0031, Kalax.0446s0034, Kalax.0447s0016, Kalax.0450s0029, Kalax.0451s0043, Kalax.0451s0052, Kalax.0452s0016, Kalax.0452s0017, Kalax.0453s0002, Kalax.0453s0026, Kalax.0454s0007, Kalax.0456s0020,
Kalax.0457s0021, Kalax.0457s0032, Kalax.0461s0006, Kalax.0461s0032, Kalax.0462s0034, Kalax.0463s0001, Kalax.0464s0027, Kalax.0465s0018, Kalax.0468s0021, Kalax.0468s0033, Kalax.0469s0005, Kalax.0469s0017, Kalax.0470s0022, Kalax.0470s0031, Kalax.0471s0032, Kalax.0473s0017, Kalax.0476s0014, Kalax.0476s0024, Kalax.0482s0004, Kalax.0482s0013, Kalax.0484s0005, Kalax.0484s0008, Kalax.0484s0018, Kalax.0485s0028, Kalax.0486s0006,
Kalax.0486s0014, Kalax.0487s0018, Kalax.0488s0011, Kalax.0489s0011, Kalax.0489s0020, Kalax.0490s0032, Kalax.0490s0033, Kalax.0491s0001, Kalax.0492s0009, Kalax.0492s0012, Kalax.0493s0020, Kalax.0496s0012, Kalax.0496s0013, Kalax.0496s0020, Kalax.0496s0021, Kalax.0496s0036, Kalax.0497s0007, Kalax.0498s0012, Kalax.0499s0013, Kalax.0502s0002, Kalax.0507s0002, Kalax.0508s0007, Kalax.0509s0011, Kalax.0509s0023, Kalax.0510s0007,
Kalax.0510s0009, Kalax.0511s0013, Kalax.0514s0012, Kalax.0520s0022, Kalax.0521s0006, Kalax.0522s0011, Kalax.0522s0037, Kalax.0524s0006, Kalax.0526s0012, Kalax.0528s0016, Kalax.0528s0017, Kalax.0530s0020, Kalax.0532s0003, Kalax.0535s0017, Kalax.0535s0019, Kalax.0537s0006, Kalax.0537s0012, Kalax.0538s0015, Kalax.0539s0012, Kalax.0540s0007, Kalax.0544s0009, Kalax.0544s0012, Kalax.0545s0030, Kalax.0546s0008, Kalax.0547s0004,
Kalax.0547s0017, Kalax.0550s0008, Kalax.0551s0005, Kalax.0551s0014, Kalax.0552s0029, Kalax.0553s0011, Kalax.0555s0012, Kalax.0555s0022, Kalax.0558s0007, Kalax.0558s0027, Kalax.0563s0020, Kalax.0565s0008, Kalax.0566s0029, Kalax.0567s0014, Kalax.0572s0008, Kalax.0572s0026, Kalax.0574s0030, Kalax.0579s0021, Kalax.0581s0006, Kalax.0582s0022, Kalax.0584s0004, Kalax.0585s0014, Kalax.0586s0005, Kalax.0586s0018, Kalax.0588s0029,
Kalax.0590s0009, Kalax.0593s0015, Kalax.0593s0018, Kalax.0594s0021, Kalax.0596s0018, Kalax.0596s0024, Kalax.0598s0013, Kalax.0598s0014, Kalax.0599s0004, Kalax.0602s0004, Kalax.0603s0008, Kalax.0605s0011, Kalax.0609s0003, Kalax.0609s0007, Kalax.0610s0025, Kalax.0614s0005, Kalax.0615s0002, Kalax.0616s0002, Kalax.0617s0014, Kalax.0618s0021, Kalax.0622s0005, Kalax.0626s0003, Kalax.0626s0004, Kalax.0627s0003, Kalax.0630s0004,
Kalax.0632s0020, Kalax.0634s0012, Kalax.0634s0020, Kalax.0634s0024, Kalax.0634s0025, Kalax.0635s0001, Kalax.0635s0003, Kalax.0636s0026, Kalax.0639s0008, Kalax.0640s0018, Kalax.0643s0006, Kalax.0643s0031, Kalax.0646s0028, Kalax.0647s0015, Kalax.0648s0002, Kalax.0649s0018, Kalax.0649s0019, Kalax.0649s0020, Kalax.0651s0010, Kalax.0654s0006, Kalax.0657s0007, Kalax.0657s0010, Kalax.0659s0004, Kalax.0669s0005, Kalax.0669s0006,
Kalax.0669s0012, Kalax.0669s0018, Kalax.0669s0026, Kalax.0669s0027, Kalax.0670s0004, Kalax.0674s0026, Kalax.0677s0012, Kalax.0677s0025, Kalax.0680s0017, Kalax.0681s0007, Kalax.0683s0001, Kalax.0685s0011, Kalax.0686s0006, Kalax.0690s0012, Kalax.0690s0016, Kalax.0695s0015, Kalax.0701s0010, Kalax.0703s0008, Kalax.0705s0001, Kalax.0705s0002, Kalax.0709s0014, Kalax.0709s0015, Kalax.0710s0014, Kalax.0719s0012, Kalax.0720s0018,
Kalax.0720s0020, Kalax.0722s0002, Kalax.0722s0003, Kalax.0722s0004, Kalax.0727s0005, Kalax.0731s0017, Kalax.0735s0018, Kalax.0735s0025, Kalax.0736s0008, Kalax.0737s0006, Kalax.0747s0010, Kalax.0750s0009, Kalax.0751s0002, Kalax.0751s0010, Kalax.0752s0018, Kalax.0752s0029, Kalax.0753s0014, Kalax.0755s0008, Kalax.0758s0001, Kalax.0760s0018, Kalax.0761s0009, Kalax.0764s0011, Kalax.0764s0022, Kalax.0767s0016, Kalax.0771s0003,
Kalax.0781s0015, Kalax.0782s0001, Kalax.0782s0002, Kalax.0783s0005, Kalax.0783s0018, Kalax.0785s0015, Kalax.0786s0008, Kalax.0788s0016, Kalax.0789s0001, Kalax.0795s0005, Kalax.0796s0011, Kalax.0797s0007, Kalax.0801s0017, Kalax.0804s0006, Kalax.0804s0011, Kalax.0805s0011, Kalax.0807s0002, Kalax.0807s0014, Kalax.0807s0015, Kalax.0810s0003, Kalax.0810s0012, Kalax.0810s0018, Kalax.0813s0003, Kalax.0815s0012, Kalax.0819s0002,
Kalax.0819s0006, Kalax.0820s0014, Kalax.0823s0001, Kalax.0826s0008, Kalax.0834s0011, Kalax.0837s0017, Kalax.0839s0014, Kalax.0842s0006, Kalax.0843s0010, Kalax.0844s0006, Kalax.0850s0003, Kalax.0854s0016, Kalax.0858s0001, Kalax.0873s0019, Kalax.0876s0001, Kalax.0876s0004, Kalax.0879s0006, Kalax.0884s0005, Kalax.0884s0011, Kalax.0887s0004, Kalax.0887s0011, Kalax.0888s0006, Kalax.0892s0005, Kalax.0900s0001, Kalax.0904s0021,
Kalax.0906s0008, Kalax.0908s0011, Kalax.0910s0012, Kalax.0917s0011, Kalax.0920s0003, Kalax.0921s0006, Kalax.0939s0009, Kalax.0939s0015, Kalax.0939s0016, Kalax.0941s0005, Kalax.0945s0001, Kalax.0945s0009, Kalax.0950s0005, Kalax.0950s0007, Kalax.0952s0001, Kalax.0952s0005, Kalax.0952s0012, Kalax.0956s0005, Kalax.0959s0003, Kalax.0964s0009, Kalax.0964s0012, Kalax.0966s0012, Kalax.0968s0004, Kalax.0984s0006, Kalax.0985s0008,
Kalax.0987s0001, Kalax.0988s0003, Kalax.0989s0002, Kalax.0990s0009, Kalax.0993s0008, Kalax.0995s0008, Kalax.0996s0003, Kalax.1007s0006, Kalax.1008s0004, Kalax.1008s0006, Kalax.1011s0012, Kalax.1013s0002, Kalax.1015s0009, Kalax.1018s0007, Kalax.1019s0002, Kalax.1023s0008, Kalax.1024s0010, Kalax.1025s0008, Kalax.1031s0014, Kalax.1040s0003, Kalax.1040s0007, Kalax.1043s0017, Kalax.1044s0004, Kalax.1044s0007, Kalax.1045s0004,
Kalax.1046s0002, Kalax.1047s0014, Kalax.1049s0009, Kalax.1052s0006, Kalax.1052s0009, Kalax.1057s0001, Kalax.1057s0005, Kalax.1057s0009, Kalax.1057s0010, Kalax.1057s0011, Kalax.1059s0004, Kalax.1068s0004, Kalax.1068s0012, Kalax.1068s0014, Kalax.1072s0001, Kalax.1073s0001, Kalax.1073s0002, Kalax.1073s0004, Kalax.1074s0005, Kalax.1080s0009, Kalax.1082s0010, Kalax.1087s0005, Kalax.1092s0005, Kalax.1096s0013, Kalax.1100s0006,
Kalax.1109s0009, Kalax.1115s0003, Kalax.1116s0006, Kalax.1117s0002, Kalax.1126s0003, Kalax.1132s0001, Kalax.1134s0001, Kalax.1134s0009, Kalax.1142s0015, Kalax.1143s0005, Kalax.1145s0001, Kalax.1148s0010, Kalax.1150s0002, Kalax.1152s0002, Kalax.1153s0013, Kalax.1153s0014, Kalax.1165s0010, Kalax.1167s0001, Kalax.1178s0003, Kalax.1178s0005, Kalax.1186s0003, Kalax.1186s0009, Kalax.1186s0010, Kalax.1190s0004, Kalax.1196s0004,
Kalax.1207s0003, Kalax.1213s0003, Kalax.1216s0008, Kalax.1217s0001, Kalax.1219s0006, Kalax.1276s0007, Kalax.1297s0009, Kalax.1300s0004, Kalax.1311s0002, Kalax.1312s0005, Kalax.1314s0005, Kalax.1330s0001, Kalax.1330s0004, Kalax.1339s0003, Kalax.1342s0003, Kalax.1344s0003, Kalax.1351s0006, Kalax.1354s0005, Kalax.1359s0002, Kalax.1362s0007, Kalax.1372s0004, Kalax.1380s0003, Kalax.1383s0005, Kalax.1385s0004, Kalax.1401s0006,
Kalax.1418s0002, Kalax.1419s0001, Kalax.1422s0001, Kalax.1423s0007, Kalax.1423s0008, Kalax.1424s0005, Kalax.1438s0003, Kalax.1451s0002, Kalax.1465s0001, Kalax.1489s0005, Kalax.1507s0006, Kalax.1515s0004, Kalax.1519s0001, Kalax.1524s0003, Kalax.1559s0003, Kalax.1575s0004, Kalax.1576s0002, Kalax.1585s0002, Kalax.1587s0003, Kalax.1600s0002, Kalax.1601s0001, Kalax.1665s0001, Kalax.1794s0002, Kalax.1821s0002, Kalax.1857s0001,
Kalax.1871s0002, Kalax.1911s0001, Kalax.1924s0002, Kalax.1968s0001, Kalax.2035s0002, Kalax.2126s0001, Kalax.2175s0001
